A KEGG organism pathway
Organism: Temperatibacter marinus (Prokaryotes > Bacteria > Alphaproteobacteria > Temperatibacter)
The steps and any description are KEGG's general ones. This genome's genes are matched to them by orthology.

[Genes]
* nth (QGN29_03230): endonuclease III [K10773; EC 3.2.2.-, 4.2.99.18]
* ung (QGN29_09705): uracil-DNA glycosylase [K03648; EC 3.2.2.27]
* mutY (QGN29_10545): A/G-specific adenine glycosylase [K03575; EC 3.2.2.31]
* mutM (QGN29_05350): bifunctional DNA-formamidopyrimidine glycosylase/DNA-(apurinic or apyrimidinic site) lyase [K10563; EC 3.2.2.23, 4.2.99.18]
* QGN29_01580: DNA-3-methyladenine glycosylase 2 family protein [K01247; EC 3.2.2.21]
* QGN29_11390: DNA-3-methyladenine glycosylase I [K01246; EC 3.2.2.20]
* QGN29_10485: uracil-DNA glycosylase [K21929; EC 3.2.2.27]
* QGN29_10645: uracil-DNA glycosylase [K21929; EC 3.2.2.27]
* xth (QGN29_03605): exodeoxyribonuclease III [K01142; EC 3.1.11.2]
* QGN29_13870: exodeoxyribonuclease III [K01142; EC 3.1.11.2]
* polA (QGN29_05415): DNA polymerase I [K02335; EC 2.7.7.7]
* recJ (QGN29_10250): single-stranded-DNA-specific exonuclease RecJ [K07462; EC 3.1.-.-]
* ligA (QGN29_00500): NAD-dependent DNA ligase LigA [K01972; EC 6.5.1.2]

This pathway is Base excision repair - Temperatibacter marinus.
KEGG pathway tmk03410
Class: Genetic Information Processing > Replication and repair
